Organism: Helianthus annuus. Proteins placed by automatic annotation (unreviewed entries).

Member: 3-hydroxyisobutyrate dehydrogenase (EC 1.1.1.31). Genes: HannXRQ_Chr09g0259921 (A0A251TXB4)
  3-hydroxy-2-methylpropanoate + NAD(+) = 2-methyl-3-oxopropanoate + NADH + H(+) [RHEA:17681]

Pathway: L-valine degradation (amino-acid degradation) in Helianthus annuus.
